# Cellular respiration > oxidative phosphorylation > cytochrome c reductase complex > peptidase component MPP heterodimer > subunit alpha

Organism: Olea europaea
Source: MapMan bin assignment (PLAZA 5.0)

Genes assigned to this bin (3):
- Oeu036248.1
- Oeu021462.4
- Oeu000339.1

Identifier: 2.4.3.3.1
Parent bin: Cellular respiration > oxidative phosphorylation > cytochrome c reductase complex > peptidase component MPP heterodimer
